Pyruvate fermentation in Listeria monocytogenes 10403S

Class: Fermentation. Proteins placed by automatic annotation (unreviewed entries).

Sub-pathway: formate from pyruvate
Step 1 of 1: formate C-acetyltransferase (EC 2.3.1.54). Genes: LMRG_01064 (A0A0H3GE02), LMRG_00858 (A0A0H3GG91)
  formate + acetyl-CoA = pyruvate + CoA [RHEA:11844]
